Organism: Massilia arenae. Proteins placed by automatic annotation (unreviewed entries).

Member: dTDP-4-dehydrorhamnose 3,5-epimerase (EC 5.1.3.13). Genes: rfbC (FVD38_25655, A0A5C7FVE5)
  dTDP-4-dehydro-6-deoxy-alpha-D-glucose = dTDP-4-dehydro-beta-L-rhamnose [RHEA:16969]
Member: dTDP-4-dehydrorhamnose reductase (EC 1.1.1.133). Genes: rfbD (FVD38_25665, A0A5C7FZJ0), FVD38_18435 (A0A5C7G344), FVD38_05880 (A0A5C7G642)
  dTDP-beta-L-rhamnose + NADP(+) = dTDP-4-dehydro-beta-L-rhamnose + NADPH + H(+) [RHEA:21796]

Pathway: dTDP-L-rhamnose biosynthesis (carbohydrate biosynthesis) in Massilia arenae.
